Organism: Litorivita pollutaquae. Proteins placed by automatic annotation (unreviewed entries).

Sub-pathway: sirohydrochlorin from precorrin-2
Step 1 of 1: precorrin-2 dehydrogenase (EC 1.3.1.76). Genes: cobA (DI396_02365, A0A2V4NV63)
  precorrin-2 + NAD(+) = sirohydrochlorin + NADH + 2 H(+) [RHEA:15613]

Not placed at a step:
Other members. Genes: cobA (DI396_00810, A0A2V4N465)

Pathway: siroheme biosynthesis (porphyrin-containing compound metabolism) in Litorivita pollutaquae.
